Lipoprotein biosynthesis (diacylglyceryl transfer) in Trichlorobacter thiogenes

Class: Protein modification. Proteins placed by automatic annotation (unreviewed entries).

Member: phosphatidylglycerol--prolipoprotein diacylglyceryl transferase (EC 2.5.1.145). Genes: lgt (SAMN02745119_02528, A0A1T4QUM6)
  L-cysteinyl-[prolipoprotein] + a 1,2-diacyl-sn-glycero-3-phospho-(1'-sn-glycerol) = an S-1,2-diacyl-sn-glyceryl-L-cysteinyl-[prolipoprotein] + sn-glycerol 1-phosphate + H(+) [RHEA:56712]
